A KEGG organism pathway
Organism: Escherichia sp. E4742 (Prokaryotes > Bacteria > Enterobacteria > Escherichia)
The steps and any description are KEGG's general ones. This genome's genes are matched to them by orthology.

Genes
hdhA (FEM44_23020): 7-alpha-hydroxysteroid dehydrogenase [K00076; EC 1.1.1.159]

Name of this pathway: Secondary bile acid biosynthesis - Escherichia sp. E4742
KEGG pathway esz00121
Class: Metabolism > Lipid metabolism

The secondary bile acids are derived from the primary bile acids by the enzymatic action of intestinal bacteria through the process of deconjugation and dehydroxylation. The secondary bile acids in humans include deoxycholic acid and lithocholic acid, formed from the 7alpha-dehydroxylation of cholic acid and chenodeoxycholic acid, respectively.
